L-valine degradation in Pseudomonas fluvialis

Class: Amino-acid degradation. Proteins placed by automatic annotation (unreviewed entries).

Member: 3-hydroxyisobutyrate dehydrogenase (EC 1.1.1.31). Genes: HNP49_002317 (A0A7X0BW22)
  3-hydroxy-2-methylpropanoate + NAD(+) = 2-methyl-3-oxopropanoate + NADH + H(+) [RHEA:17681]
